Organism: Nocardioides anomalus. Proteins placed by automatic annotation (unreviewed entries).

Sub-pathway: ppGpp from GTP
Step 1 of 2: GTP diphosphokinase (EC 2.7.6.5). Genes: G5V58_12785 (A0A6G6WKT1)
  GTP + ATP = guanosine 3'-diphosphate 5'-triphosphate + AMP [RHEA:22088]

Pathway: ppGpp biosynthesis (purine metabolism) in Nocardioides anomalus.
